S-adenosyl-L-methionine biosynthesis in Pseudoselenomonas ruminis

Class: Amino-acid biosynthesis. Proteins placed by automatic annotation (unreviewed entries).

Sub-pathway: S-adenosyl-L-methionine from L-methionine
Step 1 of 1: methionine adenosyltransferase (EC 2.5.1.6). Genes: metK (FZ040_03020, A0A5D6WF09)
  L-methionine + ATP + H2O = S-adenosyl-L-methionine + phosphate + diphosphate [RHEA:21080]
